# Protein biosynthesis > ribosome biogenesis > large ribosomal subunit (LSU) > LSU proteome > component RPL31

Organism: Acer truncatum
Source: MapMan bin assignment (PLAZA 5.0)

Genes assigned to this bin (1):
- Atru.chr7.1519

Identifier: 17.1.2.1.32
Parent bin: Protein biosynthesis > ribosome biogenesis > large ribosomal subunit (LSU) > LSU proteome
